Organism: Gracilibacillus kekensis. Proteins placed by automatic annotation (unreviewed entries).

Sub-pathway: isopentenyl diphosphate from 1-deoxy-D-xylulose 5-phosphate
Step 1 of 6: 1-deoxy-D-xylulose-5-phosphate reductoisomerase (EC 1.1.1.267). Genes: dxr (SAMN05216179_2212, A0A1M7PHK0)
  2-C-methyl-D-erythritol 4-phosphate + NADP(+) = 1-deoxy-D-xylulose 5-phosphate + NADPH + H(+) [RHEA:13717]
Step 2 of 6: 2-C-methyl-D-erythritol 4-phosphate cytidylyltransferase (EC 2.7.7.60). Genes: ispD (SAMN05216179_3780, A0A1M7QYD1)
  2-C-methyl-D-erythritol 4-phosphate + CTP + H(+) = 4-CDP-2-C-methyl-D-erythritol + diphosphate [RHEA:13429]
Step 3 of 6: 4-(cytidine 5'-diphospho)-2-C-methyl-D-erythritol kinase (EC 2.7.1.148). Genes: ispE (SAMN05216179_3826, A0A1M7QZH8)
  4-CDP-2-C-methyl-D-erythritol + ATP = 4-CDP-2-C-methyl-D-erythritol 2-phosphate + ADP + H(+) [RHEA:18437]
Step 4 of 6: 2-C-methyl-D-erythritol 2,4-cyclodiphosphate synthase (EC 4.6.1.12). Genes: ispF (SAMN05216179_3779, A0A1M7QYJ7)
  4-CDP-2-C-methyl-D-erythritol 2-phosphate = 2-C-methyl-D-erythritol 2,4-cyclic diphosphate + CMP [RHEA:23864]
Step 5 of 6: (E)-4-hydroxy-3-methylbut-2-enyl-diphosphate synthase (flavodoxin) (EC 1.17.7.3). Genes: ispG (SAMN05216179_1989, A0A1M7P5Z9)
  (2E)-4-hydroxy-3-methylbut-2-enyl diphosphate + oxidized [flavodoxin] + H2O + 2 H(+) = 2-C-methyl-D-erythritol 2,4-cyclic diphosphate + reduced [flavodoxin] [RHEA:43604]
Step 6 of 6: 4-hydroxy-3-methylbut-2-enyl diphosphate reductase (EC 1.17.7.4). Genes: ispH (SAMN05216179_1983, A0A1M7P4K9)
  dimethylallyl diphosphate + 2 oxidized [2Fe-2S]-[ferredoxin] + H2O = (2E)-4-hydroxy-3-methylbut-2-enyl diphosphate + 2 reduced [2Fe-2S]-[ferredoxin] + 2 H(+) [RHEA:24825]
  isopentenyl diphosphate + 2 oxidized [2Fe-2S]-[ferredoxin] + H2O = (2E)-4-hydroxy-3-methylbut-2-enyl diphosphate + 2 reduced [2Fe-2S]-[ferredoxin] + 2 H(+) [RHEA:24488]

Pathway: isopentenyl diphosphate biosynthesis via DXP pathway (isoprenoid biosynthesis) in Gracilibacillus kekensis.
